A6KQ04
Organism: Rattus norvegicus (translated from human by orthology)
Evidence: text mining, prediction, high-throughput screens or automatic expansion of pathway diagrams; not curated as such by hand
Identifier: A6KQ04

Text-mined or predicted regulation:
1. Zfp263 regulates transcription of A6KQ04 [PAZAR, DoRothEA confidence D; PMID 19887448]
2. Transcription factors without a cited paper, each regulates transcription of A6KQ04: A0A8I5ZMQ8, A6KC47, Egr1, Fos, Tfap2c [PAZAR, DoRothEA confidence D]